A KEGG organism pathway
Organism: Caldimonas thermodepolymerans (Prokaryotes > Bacteria > Betaproteobacteria > Caldimonas)
Genes are placed on KEGG's reference pathway by orthology. The organism may not use every step.

Reaction sequence 1
1. D-Fructose 6-phosphate <=> D-Mannose 6-phosphate. D-Mannose 6-phosphate <=> D-Fructose 6-phosphate (R00772, EC 5.3.1.8). Catalysed by mannose-1-phosphate guanylyltransferase / mannose-6-phosphate isomerase: IS481_05100.
2. D-Mannose 6-phosphate <=> D-Mannose 1-phosphate (R01818, EC 5.4.2.8). Catalysed by phosphomannomutase: IS481_11695.
3. D-Mannose 1-phosphate => GDP-mannose. GTP + D-Mannose 1-phosphate <=> Diphosphate + GDP-mannose (R00885, EC 2.7.7.13). Catalysed by mannose-1-phosphate guanylyltransferase / mannose-6-phosphate isomerase: IS481_05100.

Reaction sequence 2
1. GDP-mannose => GDP-4-dehydro-6-deoxy-D-mannose. GDP-mannose <=> GDP-4-dehydro-6-deoxy-D-mannose + H2O (R00888, EC 4.2.1.47). Catalysed by GDPmannose 4,6-dehydratase: gmd (IS481_05025).
2. GDP-4-dehydro-6-deoxy-D-mannose => GDP-L-fucose. GDP-L-fucose + NADP+ <=> GDP-4-dehydro-6-deoxy-D-mannose + NADPH + H+ (R05692, EC 1.1.1.271). Catalysed by GDP-L-fucose synthase: IS481_05035.

Further reactions
  D-Fructose => D-Fructose 6-phosphate. ATP + D-Fructose <=> ADP + D-Fructose 6-phosphate (R00760, EC 2.7.1.4). Catalysed by fructokinase: IS481_10150.
  D-Fructose 6-phosphate => D-Fructose 1,6-bisphosphate. ATP + D-Fructose 6-phosphate <=> ADP + D-Fructose 1,6-bisphosphate (R00756, EC 2.7.1.11). Catalysed by ATP-dependent phosphofructokinase / diphosphate-dependent phosphofructokinase: IS481_12325.
  D-Fructose 1,6-bisphosphate => D-Fructose 6-phosphate. D-Fructose 1,6-bisphosphate + H2O <=> D-Fructose 6-phosphate + Orthophosphate (R00762, EC 3.1.3.11). Catalysed by fructose-1,6-bisphosphatase I: IS481_05335.
  D-Fructose 6-phosphate <=> D-Fructose 1,6-bisphosphate. Diphosphate + D-Fructose 6-phosphate <=> Orthophosphate + D-Fructose 1,6-bisphosphate (R00764, EC 2.7.1.90). Catalysed by ATP-dependent phosphofructokinase / diphosphate-dependent phosphofructokinase: IS481_12325.
  D-Fructose 1,6-bisphosphate <=> D-Glyceraldehyde 3-phosphate. D-Fructose 1,6-bisphosphate <=> Glycerone phosphate + D-Glyceraldehyde 3-phosphate (R01068, EC 4.1.2.13). Catalysed by fructose-bisphosphate aldolase, class II: IS481_03365.
  D-Glyceraldehyde 3-phosphate <=> Glycerone phosphate (R01015, EC 5.3.1.1). Catalysed by triosephosphate isomerase (TIM): IS481_11345.
  D-Fructose 1-phosphate <=> Glycerone phosphate + D-Glyceraldehyde (R02568, EC 4.1.2.13). Catalysed by fructose-bisphosphate aldolase, class II: IS481_03365.
  D-Mannose => D-Mannose 6-phosphate. Protein N(pi)-phospho-L-histidine + D-Mannose <=> Protein histidine + D-Mannose 6-phosphate (R02630, EC 2.7.1.191). Catalysed by mannose PTS system EIIA component: IS481_03215.
  alpha-D-Glucose <=> D-Fructose (R00878, EC 5.3.1.5). Catalysed by xylose isomerase: xylA (IS481_06515).

The pathway described above: Fructose and mannose metabolism - Caldimonas thermodepolymerans
KEGG pathway sthm00051
Class: Metabolism > Carbohydrate metabolism

Modules complete in this genome
  GDP-L-Fuc biosynthesis, GDP-Man => GDP-L-Fuc (M01016)
  GDP-Man biosynthesis, Fru-6P => GDP-Man (M01000)
